Glycine, serine, alanine, and threonine metabolism in Eikenella corrodens ATCC 23834
Subsystem of AGORA2 Eikenella corrodens ATCC 23834, a genome-scale metabolic model of Eikenella corrodens ATCC 23834, version 2.01. It holds 15 reactions and 17 genes.

1. aspartate kinase, irreversible
   L-aspartate + ATP -> 4-Phospho-L-aspartate + ADP  (cytosol)
   Genes: 546274.4.437.peg

2. aspartate-semialdehyde dehydrogenase, EC 1.2.1.11
   L-Aspartate 4-semialdehyde + Nicotinamide adenine dinucleotide phosphate + hydrogenphosphate <-> 4-Phospho-L-aspartate + proton + Nicotinamide adenine dinucleotide phosphate - reduced  (cytosol)
   Genes: 546274.4.44_2.peg
   MetaNetX MNXR832

3. choline dehydrogenase, EC 1.1.1.-, 1.1.1.1
   Choline + Nicotinamide adenine dinucleotide -> betaine aldehyde + proton + Nicotinamide adenine dinucleotide - reduced  (cytosol)
   Genes: g.2194.peg.1654 or g.2194.peg.669
   Rhea 33054; KEGG R08557; MetaNetX MNXR96697

4. glycerate dehydrogenase, EC 1.1.1.29
   proton + 3-hydroxypyruvate + Nicotinamide adenine dinucleotide - reduced <-> D-glycerate + Nicotinamide adenine dinucleotide  (cytosol)
   Genes: g.2194.peg.1293
   MetaNetX MNXR2769

5. homoserine dehydrogenase (NADH), EC 1.1.1.3
   L-homoserine + Nicotinamide adenine dinucleotide <-> L-Aspartate 4-semialdehyde + proton + Nicotinamide adenine dinucleotide - reduced  (cytosol)
   Genes: 546274.4.990.peg
   MetaNetX MNXR3044

6. homoserine dehydrogenase (NADPH), EC 1.1.1.3
   L-homoserine + Nicotinamide adenine dinucleotide phosphate <-> L-Aspartate 4-semialdehyde + proton + Nicotinamide adenine dinucleotide phosphate - reduced  (cytosol)
   Genes: 546274.4.990.peg
   MetaNetX MNXR3045

7. homoserine kinase, EC 2.7.1.39
   ATP + L-homoserine -> ADP + proton + O-phosphonato-L-homoserine(2-)  (cytosol)
   Genes: 546274.4.peg.1260
   Rhea 13988; KEGG R01771; MetaNetX MNXR100737

8. Threonine Synthase, EC 4.2.3.1
   Water + O-phosphonato-L-homoserine(2-) -> hydrogenphosphate + L-threonine  (cytosol)
   Genes: 546274.4.1118.peg
   KEGG R01466; MetaNetX MNXR104846

9. L-Threonine Deaminase, EC 4.3.1.19
   L-threonine -> 2-Oxobutanoate + Ammonium  (cytosol)
   Genes: 546274.4.101_3.peg
   KEGG R00996; MetaNetX MNXR104714

10. Phosphoserine Transaminase, EC 2.6.1.52
   3-phosphonatooxypyruvate(3-) + L-glutamate -> 2-Oxoglutarate + O-Phospho-L-serine  (cytosol)
   Genes: 546274.4.269_2.peg
   Rhea 14332; KEGG R04173; MetaNetX MNXR103225

11. Phosphoserine Phosphatase (L-Serine), EC 3.1.3.3
   Water + O-Phospho-L-serine -> hydrogenphosphate + L-serine  (cytosol)
   Genes: 546274.4.866_4.peg
   Rhea 21211; KEGG R00582; MetaNetX MNXR103260

12. Glycine Hydroxymethyltransferase, Reversible, EC 2.1.2.1
   L-serine + 5,6,7,8-Tetrahydrofolate <-> Glycine + Water + 5,10-Methylenetetrahydrofolate  (cytosol)
   Genes: 546274.4.104.peg
   Rhea 15484; KEGG R00945; MetaNetX MNXR100142

13. glycine-cleavage complex, EC 1.4.4.2
   Glycine + proton + Lipoylprotein -> S-Aminomethyldihydrolipoylprotein + Carbon dioxide  (cytosol)
   Genes: g.2194.peg.1683
   MetaNetX MNXR55549

14. glycine cleavage complex, EC 2.1.2.10
   S-Aminomethyldihydrolipoylprotein + 5,6,7,8-Tetrahydrofolate -> Dihydrolipolprotein + 5,10-Methylenetetrahydrofolate + Ammonium  (cytosol)
   Genes: (g.2194.peg.528 and g.2194.peg.886) or g.2194.peg.228
   MetaNetX MNXR82977

15. glycine-cleavage complex, EC 1.8.1.4
   Dihydrolipolprotein + Nicotinamide adenine dinucleotide -> proton + Lipoylprotein + Nicotinamide adenine dinucleotide - reduced  (cytosol)
   Genes: g.2194.peg.65 or (g.2194.peg.528 and g.2194.peg.1683) or (unknown gene and g.2194.peg.528 and unknown gene)
   MetaNetX MNXR2572

Genes: 546274.4.44_2.peg, 546274.4.437.peg, g.2194.peg.1654, g.2194.peg.669, g.2194.peg.1683, g.2194.peg.528, g.2194.peg.886, g.2194.peg.228, g.2194.peg.65, 546274.4.104.peg, g.2194.peg.1293, 546274.4.990.peg, 546274.4.peg.1260, 546274.4.269_2.peg, 546274.4.866_4.peg, 546274.4.101_3.peg, 546274.4.1118.peg